Galactose metabolism in Aspergillus eucalypticola CBS 122712

Class: Carbohydrate metabolism. Proteins placed by automatic annotation (unreviewed entries).

Member: UDP-glucose--hexose-1-phosphate uridylyltransferase (EC 2.7.7.12). Genes: BO83DRAFT_427617 (A0A317VFR4)
  alpha-D-galactose 1-phosphate + UDP-alpha-D-glucose = alpha-D-glucose 1-phosphate + UDP-alpha-D-galactose [RHEA:13989]
Member: UDP-glucose 4-epimerase (EC 5.1.3.2). Genes: BO83DRAFT_376675 (A0A317VTH5)
  UDP-alpha-D-glucose = UDP-alpha-D-galactose [RHEA:22168]
